Cytokinins-O-glucoside biosynthesis

Organism: Oryza barthii
Source: Plant Reactome R-OBA-1119473; GO: cytokinin biosynthetic process (GO:0009691)

Inferred computationally, by protein orthology, from the curated rice pathway; names of forms and residue numbers follow that pathway's proteins.

Part of: Hormone signaling, transport, and metabolism

Steps (the source gives no order):

Step 1. trans-zeatin+UDP-D-glucose->trans-zeatin-O-glucoside+UDP
Inputs: trans-zeatin + UDP-Glc
Outputs: trans-zeatin-O-glucoside + UDP
Compartment: cytosol
Enzyme or catalyst: Trans-zeatin O-beta-D-glucosyltransferase, trans-zeatin O-beta-D-glucosyltransferase activity (EC 2.4.1.203)
Where:
  UDP-Glc = UDP-alpha-D-glucose(2-)
  Trans-zeatin O-beta-D-glucosyltransferase = any of OBART02G08040, OBART07G08420, OBART07G08470, OBART11G12060, OBART02G17050, OBART02G21810, OBART02G33070, Homologues of cytokinin-O-glucosyltransferase 2 (LOC_OS04G25800.1), OBART04G07500, OBART04G14430, OBART04G07560, OBART02G08030, OBART02G08080, OBART01G04920
  Homologues of cytokinin-O-glucosyltransferase 2 (LOC_OS04G25800.1) = any of OBART04G07310, OBART10G17800

Step 2. dihydrozeatin+UDP-D-glucose->dihydrozeatin-O-glucoside+UDP
Inputs: dihydrozeatin + UDP-Glc
Outputs: dihydrozeatin-O-glucoside + UDP
Compartment: cytosol
Enzyme or catalyst: Trans-zeatin O-beta-D-glucosyltransferase, glycosyltransferase activity (EC 2.4)

Step 3. cis-zeatin+UDP-D-glucose->cis-zeatin-O-glucoside+UDP
Inputs: cis-zeatin + UDP-Glc
Outputs: cis-zeatin-O-glucoside + UDP
Compartment: cytosol
Enzyme or catalyst: Cis-zeatin O-beta-D-glucosyltransferase, cis-zeatin O-beta-D-glucosyltransferase activity (EC 2.4.1.215)
Where:
  Cis-zeatin O-beta-D-glucosyltransferase = any of OBART02G08040, OBART11G12060, OBART02G17050, OBART02G21810, OBART02G33070, Homologues of cytokinin-O-glucosyltransferase 2 (LOC_OS04G25800.1), OBART04G07500, OBART04G14430, OBART04G07560, OBART02G08030, OBART02G08080, OBART01G04920

Step 4. dihydrozeatin-9-N-glucoside+UDP-D-glucose->dihydrozeatin-9-N-glucoside-O-glucoside+UDP
Inputs: dihydrozeatin-9-N-glucoside + UDP-Glc
Outputs: dihydrozeatin-9-N-glucoside-O-glucoside + UDP
Compartment: cytosol
Enzyme or catalyst: Trans-zeatin O-beta-D-glucosyltransferase, glycosyltransferase activity (EC 2.4)
Where:
  dihydrozeatin-9-N-glucoside = 9-(alpha-D-glucosyl)dihydrozeatin

Participating genes (15): OBART01G04920, OBART02G08030, OBART02G08040, OBART02G08080, OBART02G17050, OBART02G21810, OBART02G33070, OBART04G07310, OBART04G07500, OBART04G07560, OBART04G14430, OBART07G08420, OBART07G08470, OBART10G17800, OBART11G12060